A KEGG organism pathway
Organism: Phocaeicola salanitronis (Prokaryotes > Bacteria > Bacteroidota > Phocaeicola)
Projected from a reference pathway through KEGG orthologs, so not all of it need apply to this organism.

Genes:
  Bacsa_2268: Enolase [K01689; EC 4.2.1.11]
  Bacsa_2204: Polyribonucleotide nucleotidyltransferase [K00962; EC 2.7.7.8]
  Bacsa_0630: DEAD/DEAH box helicase domain protein [K11927; EC 5.6.2.7]
  Bacsa_2458: ribonuclease R [K12573; EC 3.1.13.1]
  Bacsa_2116: DEAD/DEAH box helicase domain protein [K05592; EC 5.6.2.7]
  Bacsa_1305: helicase domain protein [K03654; EC 5.6.2.4]
  Bacsa_1561: ATP-dependent DNA helicase, RecQ family [K03654; EC 5.6.2.4]
  Bacsa_1587: ATP-dependent DNA helicase, RecQ family [K03654; EC 5.6.2.4]
  Bacsa_1794: ATP-dependent DNA helicase RecQ [K03654; EC 5.6.2.4]
  Bacsa_3069: ATP-dependent DNA helicase RecQ [K03654; EC 5.6.2.4]
  Bacsa_0011: transcription termination factor Rho [K03628]
  Bacsa_3051: 2,3 cyclic-nucleotide 2-phosphodiesterase [K18682; EC 3.1.-.-]
  Bacsa_3542: beta-lactamase domain protein [K12574; EC 3.1.-.-]
  Bacsa_3294: 6-phosphofructokinase [K00850; EC 2.7.1.11]
  Bacsa_3339: 6-phosphofructokinase [K00850; EC 2.7.1.11]
  Bacsa_1572: Chaperone protein dnaK [K04043]
  Bacsa_1698: Heat shock protein 70 [K04043]
  Bacsa_1872: 60 kDa chaperonin [K04077; EC 5.6.1.7]
  Bacsa_3299: polyphosphate kinase 1 [K00937; EC 2.7.4.1]
  Bacsa_2724: polynucleotide adenylyltransferase/metal dependent phosphohydrolase [K00970; EC 2.7.7.19]

The pathway described above: RNA degradation - Phocaeicola salanitronis
KEGG pathway bsa03018
Class: Genetic Information Processing > Folding, sorting and degradation

The correct processing, quality control and turnover of cellular RNA molecules are critical to many aspects in the expression of genetic information. In eukaryotes, two major pathways of mRNA decay exist and both pathways are initiated by poly(A) shortening of the mRNA. In the 5' to 3' pathway, this is followed by decapping which then permits the 5' to 3' exonucleolytic degradation of transcripts. In the 3' to 5' pathway, the exosome, a large multisubunit complex, plays a key role. The exosome exists in archaeal cells, too. In bacteria, endoribonuclease E, a key enzyme involved in RNA decay and processing, organizes a protein complex called degradosome. RNase E or R interacts with the phosphate-dependent exoribonuclease polynucleotide phosphorylase, DEAD-box helicases, and additional factors in the RNA-degrading complex.
